Paraburkholderia phenoliruptrix BR3459a

Carbohydrate-active enzymes of this genome, by CAZy family (locus or protein name [GenBank protein]).
Taxonomy ID: 1229205
Lineage: cellular organisms; Bacteria; Pseudomonadati; Pseudomonadota; Betaproteobacteria; Burkholderiales; Burkholderiaceae; Paraburkholderia; Paraburkholderia phenoliruptrix
Glycoside Hydrolases (GH) in 47 proteins; GlycosylTransferases (GT) in 87 proteins; Polysaccharide Lyases (PL) in 1 proteins; Carbohydrate Esterases (CE) in 5 proteins; Carbohydrate-Binding Modules (CBM) in 12 proteins

GH2
  BUPH_02394 [AFT85960.1]
GH3
  BUPH_03105 [AFT86679.1]
GH8
  BUPH_05760 [AFT89328.1]
GH12
  BUPH_06693 [AFT90609.1]
GH13
  BUPH_00179 [AFT87650.1]
  BUPH_01488 [AFT88934.1]
  BUPH_00180 [AFT87651.1]
  BUPH_01483 [AFT88929.1]
  BUPH_04698 [AFT89963.1]
GH15
  BUPH_05238 [AFT85110.1]
  BUPH_00589 [AFT88053.1]
GH19
  BUPH_03062 [AFT86636.1]
  BUPH_01743 [AFT85319.1]
  BUPH_00471 [AFT87936.1]
GH23
  BUPH_03694 [AFT87426.1]
  BUPH_03683 [AFT87415.1]
  BUPH_03296 [AFT86868.1]
  BUPH_01429 [AFT88877.1]
GH23+CBM50+CBM50
  BUPH_03083 [AFT86657.1]
GH28
  BUPH_06167 [AFT89586.1]
GH31
  BUPH_02785 [AFT86366.1]
GH33
  BUPH_01698 [AFT85273.1]
GH37
  BUPH_00275 [AFT87745.1]
  BUPH_00248 (fragment) [AFT87718.1]
GH71
  BUPH_00110 (probable fragment) [AFT89871.1]
GH73
  BUPH_03740 [AFT87472.1]
GH77
  BUPH_01484 [AFT88930.1]
GH102
  BUPH_06226 [AFT87227.1]
GH103
  BUPH_03195 [AFT86768.1]
GH108
  BUPH_01135 [AFT88587.1]
GH176
  BUPH_00336 [AFT87806.1]
  BUPH_00600 (fragment) [AFT88062.1]
GHnc
  BUPH_08396 [AFT90421.1]
  BUPH_01273 [AFT88725.1]
  BUPH_03877 [AFT87607.1]
  BUPH_00169 [AFT89929.1]
  BUPH_02416 [AFT85983.1]
  BUPH_02648 [AFT86218.1]
  BUPH_00469 [AFT87934.1]
  BUPH_02192 [AFT85763.1]
GHnc+GH13
  BUPH_01489 [AFT88935.1]
GT2
  BUPH_05525 [AFT84823.1]
  BUPH_03260 [AFT86833.1]
  BUPH_02397 [AFT85963.1]
  BUPH_05642 [AFT89446.1]
  BUPH_04791 [AFT90561.1]
  BUPH_05223 [AFT85125.1]
  BUPH_02308 [AFT85877.1]
  BUPH_05217 [AFT85131.1]
  BUPH_02607 [AFT86176.1]
  BUPH_05725 [AFT89363.1]
  BUPH_00508 [AFT87973.1]
  BUPH_01282 [AFT88734.1]
  BUPH_05758 [AFT89330.1]
  BUPH_05221 [AFT85127.1]
  BUPH_05220 [AFT85128.1]
  BUPH_03713 [AFT87446.1]
  BUPH_00355 [AFT87824.1]
  BUPH_05719 [AFT89369.1]
  BUPH_04550 [AFT84784.1]
  BUPH_08111 [AFT84793.1]
  BUPH_02046 [AFT85617.1]
  BUPH_02170 [AFT85741.1]
  BUPH_02382 [AFT85948.1]
  BUPH_01317 [AFT88769.1]
  BUPH_04592 [AFT90107.1]
GT4
  BUPH_04399 [AFT84635.1]
  BUPH_05721 [AFT89367.1]
  BUPH_05689 [AFT89399.1]
  BUPH_02386 [AFT85952.1]
  BUPH_05640 [AFT89448.1]
  BUPH_02402 [AFT85968.1]
  BUPH_02182 [AFT85753.1]
  BUPH_02384 [AFT85950.1]
  BUPH_05644 [AFT89444.1]
  BUPH_04411 [AFT84647.1]
  BUPH_08169 [AFT85953.1]
  BUPH_03774 [AFT87505.1]
  BUPH_05219 [AFT85129.1]
  BUPH_04415 [AFT84651.1]
  BUPH_05180 [AFT85168.1]
  BUPH_00114 [AFT89875.1]
  BUPH_05526 [AFT84822.1]
  BUPH_04410 (fragment) [AFT84646.1]
  BUPH_04420 [AFT84656.1]
  BUPH_05544 [AFT84802.1]
  BUPH_02099 [AFT85671.1]
  BUPH_02166 [AFT85737.1]
  BUPH_02167 (fragment) [AFT85738.1]
  BUPH_02401 [AFT85967.1]
  BUPH_03091 (fragment) [AFT86665.1]
  BUPH_00112 (fragment) [AFT89873.1]
  BUPH_05727 (fragment) [AFT89361.1]
GT4+GT4
  BUPH_02160 [AFT85731.1]
GT5
  BUPH_01808 [AFT85379.1]
  BUPH_00236 (fragment) [AFT87707.1]
GT9
  BUPH_05376 [AFT84970.1]
  BUPH_05723 [AFT89365.1]
  BUPH_04433 [AFT84668.1]
  BUPH_05726 [AFT89362.1]
  BUPH_03457 [AFT87028.1]
  BUPH_05522 [AFT84826.1]
GT19
  BUPH_02721 [AFT86304.1]
GT20
  BUPH_03093 [AFT86667.1]
  BUPH_05306 [AFT85041.1]
  BUPH_02184 [AFT85755.1]
GT21
  BUPH_02078 [AFT85650.1]
  BUPH_02073 [AFT85645.1]
GT28
  BUPH_03637 (MurG) [AFT87206.1]
GT30
  BUPH_05520 [AFT84828.1]
GT35
  BUPH_05850 [AFT89236.1]
  BUPH_04677 [AFT89995.1]
GT41
  BUPH_02953 [AFT86529.1]
  BUPH_03545 [AFT87114.1]
  BUPH_03787 [AFT87518.1]
GT51
  BUPH_03585 [AFT87154.1]
  BUPH_06332 [AFT87332.1]
  BUPH_02002 [AFT85573.1]
  BUPH_02141 [AFT85714.1]
GT83
  BUPH_02305 [AFT85874.1]
GT104
  BUPH_03102 (fragment) [AFT86676.1]
GT119
  BUPH_03638 [AFT87207.1]
  BUPH_03969 [AFT84209.1]
GT121
  BUPH_05218 [AFT85130.1]
GTnc
  BUPH_02169 [AFT85740.1]
  BUPH_04418 [AFT84654.1]
  BUPH_08118 [AFT84806.1]
  BUPH_05540 [AFT84805.1]
PL1
  BUPH_04694 [AFT89971.1]
CE4
  BUPH_05863 [AFT89223.1]
  BUPH_08423 (NodB) [AFT90562.1]
  BUPH_01969 [AFT85540.1]
CE9
  BUPH_04181 [AFT84417.1]
CE11
  BUPH_03630 (LpxC) [AFT87199.1]
CBM48+GH13
  BUPH_00212 [AFT87683.1]
  BUPH_01485 [AFT88931.1]
  BUPH_01486 [AFT88932.1]
  BUPH_01487 [AFT88933.1]
  BUPH_04676 [AFT89996.1]
CBM50
  BUPH_02330 [AFT85899.1]
  BUPH_02271 [AFT85842.1]
  BUPH_03058 [AFT86632.1]
  BUPH_05853 [AFT89233.1]
  BUPH_06017 [AFT89736.1]
  BUPH_06094 [AFT89659.1]